One subsystem of Gut microbiome atlas model msp_0836, a genome-scale metabolic model of unclassified Muribaculaceae (metagenomic species pangenome msp_0836): 10 reactions.
The model file names no subsystems; reactions are grouped by the subsystem or pathway that their identifiers have in BiGG, VMH, KEGG or MetaCyc, so a group may be only a fragment of its pathway.

1. GTP 7,8-8,9-dihydrolase (pyrophosphate-forming), EC 3.5.4.25
   3 H2O + GTP → PPi + Formate + H+ + 2,5-Diamino-6-(5'-phosphoribosylamino)-4-pyrimidineone  (cytosol)

2. 2,5-Diamino-6-hydroxy-4-(5-phosphoribosylamino)-pyrimidine, EC 3.5.4.26
   H2O + H+ + 2,5-Diamino-6-(5'-phosphoribosylamino)-4-pyrimidineone → NH3 + 5-Amino-6--5-phosphoribosylaminouracil  (cytosol)

3. 5-amino-6-(5-phosphoribitylamino)uracil:NADP+ 1'-oxidoreductase, EC 1.1.1.193
   NADPH + H+ + 5-Amino-6--5-phosphoribosylaminouracil → NADP + 5-Amino-6--5-phosphoribitylaminouracil  (cytosol)

4. pyrimidine phosphatase, EC 3.1.3.-
   H2O + 5-Amino-6--5-phosphoribitylaminouracil → Phosphate + H+ + 4--1-D-Ribitylamino-5-aminouracil  (cytosol)

5. 6,7-Dimethyl-8-(1-D-ribityl)lumazine:6,7-dimethyl-8-(1-D-ribityl), EC 2.5.1.9
   4--1-D-Ribitylamino-5-aminouracil + 3-4-dihydroxy-2-butanone4-phosphate ⇌ 2 H2O + Phosphate + H+ + 6-7-Dimethyl-8--1-D-ribityllumazine  (cytosol)

6. 6,7-Dimethyl-8-(1-D-ribityl)lumazine:6,7-dimethyl-8-(1-D-ribityl), EC 2.5.1.9
   2 6-7-Dimethyl-8--1-D-ribityllumazine → Riboflavin + 4--1-D-Ribitylamino-5-aminouracil  (cytosol)

7. ATP:riboflavin 5'-phosphotransferase, EC 2.7.1.26
   ATP + Riboflavin → ADP + FMN  (cytosol)

8. ATP:FMN adenylyltransferase, EC 2.7.7.2
   ATP + FMN → PPi + FAD  (cytosol)

9. Riboflavin-5-phosphate phosphohydrolase (acid optimum), EC 3.1.3.2
   H2O + FMN → Phosphate + H+ + Riboflavin  (cytosol)

10. 3,4-Dihydroxy-2-butanone 4-phosphate synthase, EC 4.1.99.12
   D-Ribulose5-phosphate → Formate + H+ + 3-4-dihydroxy-2-butanone4-phosphate  (cytosol)

Subsystem: Riboflavin metabolism